Organism: Setaria viridis
Source: MapMan bin assignment (PLAZA 5.0)

Genes assigned to this bin (1):
- LOC117856781 (photosynthetic NDH subunit of subcomplex B 5, chloroplastic)

MapMan bin: Photosynthesis > photophosphorylation > chlororespiration > NADH dehydrogenase-like (NDH) complex > subcomplex B > component PnsB5/NDH18
Identifier: 1.1.8.1.3.5
Parent bin: Photosynthesis > photophosphorylation > chlororespiration > NADH dehydrogenase-like (NDH) complex > subcomplex B
